# Protein biosynthesis > organelle machinery > translation termination

Organism: Lonicera japonica
Source: MapMan bin assignment (PLAZA 5.0)

Protein biosynthesis > organelle machinery > translation termination > peptide chain release factor (PrfA) (2):
- Lj1A36T50
- Lj1A9T42

Protein biosynthesis > organelle machinery > translation termination > peptide chain release factor (PrfB) (2):
Lj1A1122G39, Lj3A233G8

Protein biosynthesis > organelle machinery > translation termination > ribosome recycling factor (RRF) (2):
Lju41C50T11, Lj1A47G32

Identifier: 17.7.5
Parent bin: Protein biosynthesis > organelle machinery
Child terms with annotated genes: Protein biosynthesis > organelle machinery > translation termination > peptide chain release factor (PrfA) (2); Protein biosynthesis > organelle machinery > translation termination > peptide chain release factor (PrfB) (2); Protein biosynthesis > organelle machinery > translation termination > ribosome recycling factor (RRF) (2)
